Pathway: Biosynthesis of various plant secondary metabolites - Natrarchaeobaculum sulfurireducens AArc-Mg
KEGG pathway nag00999
Organism: Natrarchaeobaculum sulfurireducens AArc-Mg (Prokaryotes > Archaea > Methanobacteriota > Natrarchaeobaculum)
Derived from the reference map by orthology, which does not show that the pathway is active here.
Class: Metabolism > Biosynthesis of other secondary metabolites

Reactions:
  L-Methionine => S-Adenosyl-L-methionine. Orthophosphate + Diphosphate + S-Adenosyl-L-methionine <=> ATP + L-Methionine + H2O (R00177, EC 2.5.1.6). Catalysed by S-adenosylmethionine synthetase: AArcMg_1693.
  3-Dehydroshikimate => 3,5-Dehydroshikimate. 3-Dehydroshikimate + NADP+ <=> 3,5-Dehydroshikimate + NADPH + H+ (R12885, EC 1.1.1.25). Catalysed by shikimate dehydrogenase: AArcMg_0880.
